One subsystem of EMBL GEMs Enterococcus rivorum LMG 25899, a genome-scale metabolic model of Enterococcus rivorum LMG 25899: 17 reactions and 10 genes.
The model file names no subsystems; reactions are grouped by the subsystem or pathway that their identifiers have in BiGG, VMH, KEGG or MetaCyc, so a group may be only a fragment of its pathway.

1. 3-hydroxyisobutyryl-CoA hydrolase, EC 3.1.2.4
   H2O + (S)-3-Hydroxyisobutyryl-CoA -> CoA + H+ + 3-Hydroxy-2-methylpropanoate  (cytosol)

2. Acetolactate synthase, EC 2.2.1.6
   H+ + 2 Pyruvate -> (S)-2-Acetolactate + CO2  (cytosol)
   Genes: WP_069697686.1 and WP_069697687.1

3. Acyl CoA dehydrogenase  isobutyryl CoA, EC 1.3.99.2
   O2 + 2 Isobutyryl-CoA -> 2 H2O + 2 2-Methylprop-2-enoyl-CoA  (cytosol)

4. Dihydroxy-acid dehydratase (2,3-dihydroxy-3-methylbutanoate), EC 4.2.1.9
   (R)-2,3-Dihydroxy-3-methylbutanoate -> 3-Methyl-2-oxobutanoate + H2O  (cytosol)
   Genes: WP_069697688.1

5. 2-isopropylmalate synthase, EC 2.3.3.13
   3-Methyl-2-oxobutanoate + Acetyl-CoA + H2O -> 3-Carboxy-3-hydroxy-4-methylpentanoate + CoA + H+  (cytosol)
   Genes: WP_069699351.1

6. 2-isopropylmalate hydratase, EC 4.2.1.33
   2-Isopropylmaleate + H2O <-> 3-Carboxy-3-hydroxy-4-methylpentanoate  (cytosol)
   Genes: WP_069699354.1 and WP_069699355.1

7. Valine transaminase, EC 2.6.1.6
   2-Oxoglutarate + L-Valine <-> 3-Methyl-2-oxobutanoate + L-Glutamate  (cytosol)
   Genes: WP_069699939.1

8. Isoleucine transaminase, EC 2.6.1.42
   2-Oxoglutarate + L-Isoleucine <-> (S)-3-Methyl-2-oxopentanoate + L-Glutamate  (cytosol)
   Genes: WP_069699939.1

9. Leucine transaminase, EC 2.6.1.67
   2-Oxoglutarate + L-Leucine <-> 4-Methyl-2-oxopentanoate + L-Glutamate  (cytosol)
   Genes: WP_069699939.1

10. Leucine transaminase (irreversible), EC 2.6.1.67
   4-Methyl-2-oxopentanoate + L-Glutamate -> 2-Oxoglutarate + L-Leucine  (cytosol)

11. 3-isopropylmalate dehydrogenase, EC 1.1.1.85
   3-Carboxy-2-hydroxy-4-methylpentanoate + NAD+ -> 3-Carboxy-4-methyl-2-oxopentanoate + H+ + NADH  (cytosol)
   Genes: WP_069699352.1

12. 2-Oxo-4-methyl-3-carboxypentanoate decarboxylation, EC 1.1.1.85
   3-Carboxy-4-methyl-2-oxopentanoate + H+ -> 4-Methyl-2-oxopentanoate + CO2  (cytosol)
   Genes: WP_069699352.1 (can also be spontaneous)

13. 3-isopropylmalate dehydratase, EC 4.2.1.33
   3-Carboxy-2-hydroxy-4-methylpentanoate <-> 2-Isopropylmaleate + H2O  (cytosol)
   Genes: WP_069699354.1 and WP_069699355.1

14. L-threonine deaminase, EC 4.3.1.19
   L-Threonine -> 2-Oxobutanoate + Ammonium  (cytosol)
   Genes: WP_069697684.1

15. 2-aceto-2-hydroxybutanoate synthase, EC 2.2.1.6
   2-Oxobutanoate + H+ + Pyruvate -> (S)-2-Aceto-2-hydroxybutanoate + CO2  (cytosol)
   Genes: WP_069697686.1 and WP_069697687.1

16. Ketol-acid reductoisomerase (2-Acetolactate), EC 1.1.1.86
   (S)-2-Aceto-2-hydroxybutanoate + H+ + NADPH <-> (R)-2,3-Dihydroxy-3-methylpentanoate + NADP+  (cytosol)
   Genes: WP_069697685.1

17. Dihydroxy-acid dehydratase (2,3-dihydroxy-3-methylpentanoate), EC 4.2.1.9
   (R)-2,3-Dihydroxy-3-methylpentanoate -> (S)-3-Methyl-2-oxopentanoate + H2O  (cytosol)
   Genes: WP_069697688.1

Genes: WP_069697686.1, WP_069697687.1, WP_069697688.1, WP_069699939.1, WP_069699352.1, WP_069699354.1, WP_069699355.1, WP_069699351.1, WP_069697685.1, WP_069697684.1

Subsystem: Valine, leucine, and isoleucine metabolism